# Cobalamin transport and metabolism - Nakamurella antarctica
KEGG pathway nak04980
Organism: Nakamurella antarctica (Prokaryotes > Bacteria > Actinomycetota > Nakamurella)
The steps and any description are KEGG's general ones. This genome's genes are matched to them by orthology.
Only part of this genome's gene assignments is listed here.
Class: Organismal Systems > Digestive system

Interactions and regulation (reference wiring, genes placed by orthology):
- Key: -> activation, -| inhibition, => induced expression, =| repressed expression, --- binding, -+- dissociation, ..> indirect effect, -/- lost interaction, ... state change.
- EH165_08350 [MMAB] -> Cob(II)alamin (binding/association)
- Cobamide coenzyme -> EH165_10880 [MUT]/EH165_10885 [MUT]
- Cobamide coenzyme --- meaB
- meaB --- EH165_10880 [MUT]/EH165_10885 [MUT]

Genes:
- metH (EH165_07190): methionine synthase [K00548; EC 2.1.1.13]
- EH165_08350: cob(I)yrinic acid a,c-diamide adenosyltransferase [K00798; EC 2.5.1.17]
- EH165_10880: methylmalonyl-CoA mutase [K01847; EC 5.4.99.2]
- EH165_10885: methylmalonyl-CoA mutase [K01847; EC 5.4.99.2]
- meaB (EH165_10890): GTPase [K07588; EC 3.6.5.-]
